Ubiquinone biosynthesis in Sulfitobacter delicatus

Class: Cofactor biosynthesis. Proteins placed by automatic annotation (unreviewed entries).

Member: 4-hydroxybenzoate polyprenyltransferase (EC 2.5.1.39). Genes: ubiA (SAMN04489759_109104, A0A1G7VLT6)
  all-trans-octaprenyl diphosphate + 4-hydroxybenzoate = 4-hydroxy-3-(all-trans-octaprenyl)benzoate + diphosphate [RHEA:27782]
Member: 2-methoxy-6-polyprenyl-1,4-benzoquinol methylase (EC 2.1.1.201); demethylmenaquinone methyltransferase (EC 2.1.1.163). Genes: ubiE (SAMN04489759_101417, A0A1G7IKL4)
  a 2-methoxy-6-(all-trans-polyprenyl)benzene-1,4-diol + S-adenosyl-L-methionine = a 5-methoxy-2-methyl-3-(all-trans-polyprenyl)benzene-1,4-diol + S-adenosyl-L-homocysteine + H(+) [RHEA:28286]
  a 2-demethylmenaquinol + S-adenosyl-L-methionine = a menaquinol + S-adenosyl-L-homocysteine + H(+) [RHEA:42640]
Member: 3-demethylubiquinol 3-O-methyltransferase (EC 2.1.1.64); 2-polyprenyl-6-hydroxyphenol methylase (EC 2.1.1.222). Genes: ubiG (SAMN04489759_101480, A0A1G7ITH9)
  a 3-demethylubiquinol + S-adenosyl-L-methionine = a ubiquinol + S-adenosyl-L-homocysteine + H(+) [RHEA:44380]
  a 3-(all-trans-polyprenyl)benzene-1,2-diol + S-adenosyl-L-methionine = a 2-methoxy-6-(all-trans-polyprenyl)phenol + S-adenosyl-L-homocysteine + H(+) [RHEA:31411]
Other members. Genes: SAMN04489759_101416 (A0A1G7IJT3), SAMN04489759_102235 (A0A1G7L828), SAMN04489759_11062 (A0A1G7W531)
